# Coenzyme metabolism > iron-sulfur cluster assembly machinery

Organism: Anthoceros agrestis
Source: MapMan bin assignment (PLAZA 5.0)

Coenzyme metabolism > iron-sulfur cluster assembly machinery > plastidial SUF system (11):
- AagrBONN_evm.TU.Sc2ySwM_117.1158
- AagrBONN_evm.TU.Sc2ySwM_117.1385
- AagrBONN_evm.TU.Sc2ySwM_228.454
- AagrBONN_evm.TU.Sc2ySwM_228.790
- AagrBONN_evm.TU.Sc2ySwM_344.1590
- AagrBONN_evm.TU.Sc2ySwM_344.3763
- AagrBONN_evm.TU.Sc2ySwM_344.3776
- AagrBONN_evm.TU.Sc2ySwM_362.938
- AagrBONN_evm.TU.Sc2ySwM_368.1124
- AagrBONN_evm.TU.Sc2ySwM_368.1480
- AagrBONN_evm.TU.Sc2ySwM_368.2356

Coenzyme metabolism > iron-sulfur cluster assembly machinery > mitochondrial ISC system (19):
AagrBONN_evm.TU.Sc2ySwM_117.1090, AagrBONN_evm.TU.Sc2ySwM_117.1093, AagrBONN_evm.TU.Sc2ySwM_117.2177, AagrBONN_evm.TU.Sc2ySwM_117.27, AagrBONN_evm.TU.Sc2ySwM_117.3661, AagrBONN_evm.TU.Sc2ySwM_117.3971, AagrBONN_evm.TU.Sc2ySwM_117.3974, AagrBONN_evm.TU.Sc2ySwM_117.64, AagrBONN_evm.TU.Sc2ySwM_228.3102, AagrBONN_evm.TU.Sc2ySwM_228.4030, AagrBONN_evm.TU.Sc2ySwM_228.5693, AagrBONN_evm.TU.Sc2ySwM_344.4229, AagrBONN_evm.TU.Sc2ySwM_344.731, AagrBONN_evm.TU.Sc2ySwM_344.736, AagrBONN_evm.TU.Sc2ySwM_344.739, AagrBONN_evm.TU.Sc2ySwM_362.2258, AagrBONN_evm.TU.Sc2ySwM_362.2260, AagrBONN_evm.TU.Sc2ySwM_362.959, AagrBONN_evm.TU.Sc2ySwM_368.2633

Coenzyme metabolism > iron-sulfur cluster assembly machinery > cytosolic CIA system (9):
AagrBONN_evm.TU.Sc2ySwM_368.3306, AagrBONN_evm.TU.Sc2ySwM_344.3396, AagrBONN_evm.TU.Sc2ySwM_344.3627, AagrBONN_evm.TU.Sc2ySwM_344.3441, AagrBONN_evm.TU.Sc2ySwM_344.1733, AagrBONN_evm.TU.Sc2ySwM_368.147, AagrBONN_evm.TU.Sc2ySwM_368.1142, AagrBONN_evm.TU.Sc2ySwM_228.147, AagrBONN_evm.TU.Sc2ySwM_340.441

Coenzyme metabolism > iron-sulfur cluster assembly machinery > plastid-to-cytosol iron-sulfur cluster transfer (1):
- AagrBONN_evm.TU.Sc2ySwM_117.3845

Identifier: 7.11
Parent bin: Coenzyme metabolism
Child terms with annotated genes: Coenzyme metabolism > iron-sulfur cluster assembly machinery > plastidial SUF system (11); Coenzyme metabolism > iron-sulfur cluster assembly machinery > mitochondrial ISC system (19); Coenzyme metabolism > iron-sulfur cluster assembly machinery > cytosolic CIA system (9); Coenzyme metabolism > iron-sulfur cluster assembly machinery > plastid-to-cytosol iron-sulfur cluster transfer (1)
